Pathway: Pantothenate and CoA biosynthesis - Coffea arabica (coffee)
KEGG pathway carb00770
Organism: Coffea arabica (coffee) (Eukaryotes > Plants > Eudicots > Madder family)
The steps and any description are KEGG's general ones. This genome's genes are matched to them by orthology.
Only part of this genome's gene assignments is listed here.
Class: Metabolism > Metabolism of cofactors and vitamins

Reactions
- L-Valine <=> 3-Methyl-2-oxobutanoic acid. L-Valine + 2-Oxoglutarate <=> 3-Methyl-2-oxobutanoic acid + L-Glutamate (R01214, EC 2.6.1.42). Catalysed by branched-chain amino acid aminotransferase: 113712776.
- Pantetheine 4'-phosphate <=> Dephospho-CoA. Dephospho-CoA + H2O <=> Pantetheine 4'-phosphate + AMP (R03036, EC 3.6.1.9). Catalysed by ectonucleotide pyrophosphatase/phosphodiesterase family member 1/3: 113694036.
- (R)-2,3-Dihydroxy-3-methylbutanoate => 3-Methyl-2-oxobutanoic acid. (R)-2,3-Dihydroxy-3-methylbutanoate <=> 3-Methyl-2-oxobutanoic acid + H2O (R04441, EC 4.2.1.9). Catalysed by dihydroxy-acid dehydratase: 113726906.

Modules complete in this genome
- Valine/isoleucine biosynthesis, pyruvate => valine / 2-oxobutanoate => isoleucine (M00019)
